A KEGG organism pathway
Organism: Peribacillus muralis (Prokaryotes > Bacteria > Bacilli > Peribacillus)
Derived from the reference map by orthology, which does not show that the pathway is active here.

[Reactions]
L-Glutamate => L-Glutamyl 5-phosphate. ATP + L-Glutamate <=> ADP + L-Glutamyl 5-phosphate (R00239, EC 2.7.2.11). Catalysed by glutamate 5-kinase: ABE28_013855.
L-Glutamyl 5-phosphate => L-Glutamate 5-semialdehyde. L-Glutamate 5-semialdehyde + Orthophosphate + NADP+ <=> L-Glutamyl 5-phosphate + NADPH + H+ (R03313, EC 1.2.1.41). Catalysed by glutamate-5-semialdehyde dehydrogenase: ABE28_013850.

This pathway is Carbapenem biosynthesis - Peribacillus muralis.
KEGG pathway bmur00332
Class: Metabolism > Biosynthesis of other secondary metabolites
